A KEGG organism pathway
Organism: Tyto alba (Barn owl) (Eukaryotes > Animals > Birds > Strigiformes)
Derived from the reference map by orthology, which does not show that the pathway is active here.

Genes
UBB (104362786): polyubiquitin-B isoform X1 [K08770]
UBC (122154699): polyubiquitin-C [K08770]
UBA52 (116961751): ubiquitin-60S ribosomal protein L40 [K02927]
RPS27A (104355814): ubiquitin-40S ribosomal protein S27a [K02977]
UBA7 (116965455): ubiquitin-like modifier-activating enzyme 7 isoform X1 [K03178; EC 6.2.1.45]
SAE1 (104365926): SUMO-activating enzyme subunit 1 isoform X1 [K10684; EC 6.2.1.45]
UBA2 (104362448): SUMO-activating enzyme subunit 2 [K10685; EC 6.2.1.45]
UBA3 (104355826): NEDD8-activating enzyme E1 catalytic subunit isoform X1 [K10686; EC 6.2.1.64]
UBA6 (104364603): ubiquitin-like modifier-activating enzyme 6 [K10699; EC 6.2.1.45]
UBE2A (104360903): ubiquitin-conjugating enzyme E2 A [K10573; EC 2.3.2.23]
UBE2B (104356506): ubiquitin-conjugating enzyme E2 B [K10574; EC 2.3.2.23]
UBE2C (116962524): ubiquitin-conjugating enzyme E2 C [K06688; EC 2.3.2.23]
UBE2D3 (104359275): ubiquitin-conjugating enzyme E2 D3 isoform X2 [K06689; EC 2.3.2.23]
UBE2D1 (104367861): ubiquitin-conjugating enzyme E2 D1 isoform X3 [K06689; EC 2.3.2.23]
UBE2D2 (104368750): ubiquitin-conjugating enzyme E2 D2 isoform X2 [K06689; EC 2.3.2.23]
104362770: LOW QUALITY PROTEIN: ubiquitin-conjugating enzyme E2 E1 [K20217; EC 2.3.2.23]
UBE2E2 (104365377): ubiquitin-conjugating enzyme E2 E2 [K20217; EC 2.3.2.23]
UBE2E3 (104369468): ubiquitin-conjugating enzyme E2 E3 [K20217; EC 2.3.2.23]
UBE2F (104368068): NEDD8-conjugating enzyme UBE2F isoform X1 [K10687; EC 2.3.2.34]
UBE2G1 (104356569): ubiquitin-conjugating enzyme E2 G1 isoform X1 [K10575; EC 2.3.2.23]
UBE2G2 (104358918): ubiquitin-conjugating enzyme E2 G2 [K04555; EC 2.3.2.23]
UBE2H (104362524): ubiquitin-conjugating enzyme E2 H isoform X1 [K10576; EC 2.3.2.23]
UBE2I (104358089): SUMO-conjugating enzyme UBC9 isoform X1 [K10577]
UBE2J1 (104368925): ubiquitin-conjugating enzyme E2 J1 isoform X2 [K10578; EC 2.3.2.23]
UBE2J2 (104358976): ubiquitin-conjugating enzyme E2 J2 [K04554; EC 2.3.2.23]
UBE2K (104357044): ubiquitin-conjugating enzyme E2 K isoform X1 [K04649; EC 2.3.2.23]
UBE2L3 (104367401): ubiquitin-conjugating enzyme E2 L3 [K04552; EC 2.3.2.23]
UBE2L6 (122152595): ubiquitin/ISG15-conjugating enzyme E2 L6 [K04552; EC 2.3.2.23]
UBE2N (104360361): ubiquitin-conjugating enzyme E2 N [K10580; EC 2.3.2.23]
UBE2O (104359723): (E3-independent) E2 ubiquitin-conjugating enzyme isoform X2 [K10581; EC 2.3.2.24]
UBE2Q2 (104360598): ubiquitin-conjugating enzyme E2 Q2 isoform X3 [K10582; EC 2.3.2.23]
UBE2Q1 (104368099): ubiquitin-conjugating enzyme E2 Q1 [K10582; EC 2.3.2.23]
UBE2QL1 (116960588): ubiquitin-conjugating enzyme E2Q-like protein 1 [K10582; EC 2.3.2.23]
CDC34 (104357100): ubiquitin-conjugating enzyme E2 R1 [K02207; EC 2.3.2.23]
UBE2R2 (104357967): ubiquitin-conjugating enzyme E2 R2 [K02207; EC 2.3.2.23]
122153557: ubiquitin-conjugating enzyme E2 R2-like [K02207; EC 2.3.2.23]
UBE2W (104361585): ubiquitin-conjugating enzyme E2 W isoform X1 [K10688; EC 2.3.2.23, 2.3.2.25]
UBE2Z (104363100): ubiquitin-conjugating enzyme E2 Z [K10585; EC 2.3.2.23]
BIRC6 (104363254): baculoviral IAP repeat-containing protein 6 isoform X1 [K10586; EC 2.3.2.23]
UBE3A (104361502): ubiquitin-protein ligase E3A [K10587; EC 2.3.2.26]
UBE3B (104368558): ubiquitin-protein ligase E3B [K10588; EC 2.3.2.26]
UBE3C (104367052): ubiquitin-protein ligase E3C [K10589; EC 2.3.2.26]
SMURF2 (104359181): E3 ubiquitin-protein ligase SMURF2 [K04678; EC 2.3.2.26]
SMURF1 (104368336): E3 ubiquitin-protein ligase SMURF1 isoform X1 [K04678; EC 2.3.2.26]
ITCH (104365868): E3 ubiquitin-protein ligase Itchy homolog [K05632; EC 2.3.2.26]
WWP1 (104360915): NEDD4-like E3 ubiquitin-protein ligase WWP1 isoform X4 [K05633; EC 2.3.2.26]
WWP2 (116962042): LOW QUALITY PROTEIN: NEDD4-like E3 ubiquitin-protein ligase WWP2 [K05630; EC 2.3.2.26]
TRIP12 (104369307): E3 ubiquitin-protein ligase TRIP12 isoform X1 [K10590; EC 2.3.2.26]
NEDD4 (104360720): E3 ubiquitin-protein ligase NEDD4 isoform X3 [K10591; EC 2.3.2.26]
NEDD4L (104360342): LOW QUALITY PROTEIN: E3 ubiquitin-protein ligase NEDD4-like [K13305; EC 2.3.2.26]
UBR5 (104369014): E3 ubiquitin-protein ligase UBR5 isoform X1 [K10593; EC 2.3.2.26]
HERC1 (104365901): probable E3 ubiquitin-protein ligase HERC1 isoform X1 [K10594; EC 2.3.2.26]
HERC2 (104359326): E3 ubiquitin-protein ligase HERC2 isoform X1 [K10595; EC 2.3.2.26]
HERC3 (104365675): probable E3 ubiquitin-protein ligase HERC3 isoform X1 [K10614; EC 2.3.2.26]
HERC4 (104358010): probable E3 ubiquitin-protein ligase HERC4 isoform X1 [K10615; EC 2.3.2.26]
UBE4A (104365182): ubiquitin conjugation factor E4 A [K10596; EC 2.3.2.27]
UBE4B (104362996): ubiquitin conjugation factor E4 B isoform X2 [K10597; EC 2.3.2.27]
STUB1 (116963804): E3 ubiquitin-protein ligase CHIP [K09561; EC 2.3.2.27]
PPIL2 (104362245): RING-type E3 ubiquitin-protein ligase PPIL2 [K10598; EC 5.2.1.8]
PRPF19 (104362794): pre-mRNA-processing factor 19 [K10599; EC 2.3.2.27]
UBOX5 (104363138): RING finger protein 37 [K10600; EC 2.3.2.27]
MDM2 (104361188): E3 ubiquitin-protein ligase Mdm2 isoform X2 [K06643; EC 2.3.2.27]
CBL (104368409): E3 ubiquitin-protein ligase CBL [K04707; EC 2.3.2.27]
CBLB (104361189): E3 ubiquitin-protein ligase CBL-B isoform X1 [K22517; EC 2.3.2.27]
PRKN (116965931): E3 ubiquitin-protein ligase parkin [K04556; EC 2.3.2.31]
SIAH1 (104363832): E3 ubiquitin-protein ligase SIAH1 isoform X1 [K04506; EC 2.3.2.27]
104365630: protein PML [K10054; EC 2.3.2.-]
116961042: protein PML-like isoform X1 [K10054; EC 2.3.2.-]
TRAF6 (104369526): TNF receptor-associated factor 6 [K03175; EC 2.3.2.27]
MAP3K1 (104368466): mitogen-activated protein kinase kinase kinase 1 isoform X3 [K04416; EC 2.7.11.25]
COP1 (104360463): E3 ubiquitin-protein ligase COP1 isoform X3 [K10143; EC 2.3.2.27]
RCHY1 (104364195): RING finger and CHY zinc finger domain-containing protein 1 isoform X1 [K10144; EC 2.3.2.27]
104359443: inhibitor of apoptosis protein [K16060]
XIAP (104368652): LOW QUALITY PROTEIN: E3 ubiquitin-protein ligase XIAP [K04725; EC 2.3.2.27]
BIRC7 (104360970): baculoviral IAP repeat-containing protein 7 isoform X1 [K16061]
PIAS1 (104365783): E3 SUMO-protein ligase PIAS1 isoform X1 [K04706; EC 2.3.2.-]
PIAS2 (104358385): E3 SUMO-protein ligase PIAS2 isoform X1 [K16063; EC 2.3.2.-]
PIAS3 (116958948): E3 SUMO-protein ligase PIAS3 isoform X1 [K16064; EC 2.3.2.-]
PIAS4 (104362929): E3 SUMO-protein ligase PIAS4 isoform X1 [K16065; EC 2.3.2.27]
NHLRC1 (116963172): E3 ubiquitin-protein ligase NHLRC1 [K10602; EC 2.3.2.27]
MGRN1 (104365008): E3 ubiquitin-protein ligase MGRN1 isoform X1 [K10604; EC 2.3.2.27]
BRCA1 (104358725): breast cancer type 1 susceptibility protein isoform X1 [K10605; EC 2.3.2.27]
FANCL (104366631): E3 ubiquitin-protein ligase FANCL [K10606; EC 2.3.2.27]
MID1 (104363951): E3 ubiquitin-protein ligase Midline-1 [K08285; EC 2.3.2.27]
TRIM32 (104365671): E3 ubiquitin-protein ligase TRIM32 isoform X1 [K10607; EC 2.3.2.27]
TRIM37 (104366061): E3 ubiquitin-protein ligase TRIM37 isoform X1 [K10608; EC 2.3.2.27]
RBX1 (104364386): E3 ubiquitin-protein ligase RBX1 isoform X1 [K03868; EC 2.3.2.32]
CUL1 (104355727): cullin-1 [K03347]
SKP1 (104356436): S-phase kinase-associated protein 1 [K03094]
BTRC (104359634): F-box/WD repeat-containing protein 1A isoform X1 [K03362]
FBXW11 (104367589): F-box/WD repeat-containing protein 11 isoform X1 [K03362]
SKP2 (104365382): S-phase kinase-associated protein 2 isoform X1 [K03875]
FBXW7 (104366645): F-box/WD repeat-containing protein 7 isoform X1 [K10260]
116961973: F-box/WD repeat-containing protein 7-like [K10260]
FBXO2 (104355775): F-box only protein 2 [K10099]
FBXO4 (104355616): F-box only protein 4 isoform X2 [K10291]
CUL2 (104369070): cullin-2 isoform X1 [K03870]
ELOC (104356754): elongin-C [K03872]
ELOB (104366787): elongin-B [K03873]
VHL (116960445): von Hippel-Lindau disease tumor suppressor [K03871]
CUL3 (104367500): cullin-3 [K03869]
KLHL13 (104364490): kelch-like protein 13 isoform X2 [K10447]
RHOBTB1 (104356964): rho-related BTB domain-containing protein 1 isoform X1 [K07868]
RHOBTB2 (104366323): rho-related BTB domain-containing protein 2 isoform X1 [K07868]
CUL4A (104355651): cullin-4A isoform X1 [K10609]
CUL4B (104363683): cullin-4B [K10609]
DDB1 (104360040): DNA damage-binding protein 1 [K10610]
DDB2 (104359024): DNA damage-binding protein 2 isoform X1 [K10140]
ERCC8 (104359846): DNA excision repair protein ERCC-8 isoform X1 [K10570]
DET1 (104359623): DET1 homolog isoform X1 [K10571]
RNF7 (104367187): RING-box protein 2 isoform X1 [K10611]
CUL5 (104357286): cullin-5 isoform X1 [K10612]
SOCS1 (104365489): suppressor of cytokine signaling 1 [K04694]
SOCS3 (116961718): suppressor of cytokine signaling 3 [K04696]
FBXW8 (104358184): F-box/WD repeat-containing protein 8 [K10264]
ANAPC11 (116963720): anaphase-promoting complex subunit 11 [K03358]
ANAPC2 (104361725): anaphase-promoting complex subunit 2 isoform X2 [K03349]
CDC20 (104361476): cell division cycle protein 20 homolog [K03363]
FZR1 (104359141): fizzy-related protein homolog [K03364]
ANAPC1 (104361924): anaphase-promoting complex subunit 1 isoform X4 [K03348]
CDC27 (104369376): cell division cycle protein 27 homolog isoform X1 [K03350]
ANAPC4 (104367488): anaphase-promoting complex subunit 4 isoform X1 [K03351]
ANAPC5 (104357138): anaphase-promoting complex subunit 5 [K03352]
CDC16 (104355753): cell division cycle protein 16 homolog [K03353]
ANAPC7 (104361628): anaphase-promoting complex subunit 7 isoform X1 [K03354]
CDC23 (104363433): cell division cycle protein 23 homolog [K03355]
ANAPC10 (104364418): anaphase-promoting complex subunit 10 isoform X4 [K03357]
CDC26 (122152756): anaphase-promoting complex subunit CDC26 [K03359]
ANAPC13 (104357382): anaphase-promoting complex subunit 13 [K12456]
ANAPC15 (116965800): anaphase-promoting complex subunit 15 [K25228]
ANAPC16 (104367431): anaphase-promoting complex subunit 16 [K25229]

The pathway described above: Ubiquitin mediated proteolysis - Tyto alba (Barn owl)
KEGG pathway tala04120
Class: Genetic Information Processing > Folding, sorting and degradation
